# Methane metabolism - Croceimicrobium hydrocarbonivorans
KEGG pathway chyd00680
Organism: Croceimicrobium hydrocarbonivorans (Prokaryotes > Bacteria > Bacteroidota > Croceimicrobium)
The steps and any description are KEGG's general ones. This genome's genes are matched to them by orthology.
Class: Metabolism > Energy metabolism

Methane is metabolized principally by methanotrophs and methanogens in the global carbon cycle. Methanotrophs consume methane as the only source of carbon, while methanogens produce methane as a metabolic byproduct. Methylotrophs, which are microorganisms that can obtain energy for growth by oxidizing one-carbon compounds, such as methanol and methane, are situated between methanotrophs and methanogens. Methanogens can obtain energy for growth by converting a limited number of substrates to methane under anaerobic conditions. Three types of methanogenic pathways are known: CO2 to methane, methanol to methane, and acetate to methane. Methanogens use 2-mercaptoethanesulfonate (CoM; coenzyme M) as the terminal methyl carrier in methanogenesis and have four enzymes for CoM biosynthesis. Coenzyme B-Coenzyme M heterodisulfide reductase (Hdr), requiring for the final reaction steps of methanogenic pathway, is divided into two types: cytoplasmic HdrABC in most methanogens and membrane-bound HdrED in Methanosarcina species. In methanotrophs and methyltrophs methane is oxidized to form formaldehyde, which is at the diverging point for further oxidation to CO2 for energy source and assimilation for biosynthesis. There are three pathways that convert formaldehyde to C2 or C3 compounds: serine pathway, ribulose monophosphate pathway, and xylulose monophosphate pathway. The first two pathways are found in prokaryotes and the third is found in yeast. As a special case of methylotrophs, various amines can be used as carbon sources in trimethylamine metabolism.

Serine biosynthesis, glycerate-3P => serine (module M00020, partly present)
1. 3-Phospho-D-glycerate => 3-Phosphonooxypyruvate. 3-Phospho-D-glycerate + NAD+ <=> 3-Phosphonooxypyruvate + NADH + H+ (R01513, EC 1.1.1.95). Catalysed by D-3-phosphoglycerate dehydrogenase / 2-oxoglutarate reductase: H4K34_00855, H4K34_04155.
2. 3-Phosphonooxypyruvate => O-Phospho-L-serine. O-Phospho-L-serine + 2-Oxoglutarate <=> 3-Phosphonooxypyruvate + L-Glutamate (R04173, EC 2.6.1.52). Catalysed by phosphoserine aminotransferase: serC (H4K34_04160).
3. O-Phospho-L-serine => L-Serine. Reaction R00582. No gene is listed for this step.

Further reactions
* Glycine => L-Serine. 5,10-Methylenetetrahydrofolate + Glycine + H2O <=> Tetrahydrofolate + L-Serine (R00945, EC 2.1.2.1). Catalysed by glycine hydroxymethyltransferase: H4K34_00030.
* 2-Phospho-D-glycerate <=> Phosphoenolpyruvate. 2-Phospho-D-glycerate <=> Phosphoenolpyruvate + H2O (R00658, EC 4.2.1.11). Catalysed by enolase 1/2/3: eno (H4K34_13390).
* Oxaloacetate => (S)-Malate. (S)-Malate + NAD+ <=> Oxaloacetate + NADH + H+ (R00342, EC 1.1.1.37). Catalysed by malate dehydrogenase: mdh (H4K34_15410).
* Coenzyme M 7-mercaptoheptanoylthreonine-phosphate heterodisulfide => Coenzyme B + Coenzyme M. Coenzyme M 7-mercaptoheptanoylthreonine-phosphate heterodisulfide + Dihydromethanophenazine <=> Coenzyme B + Coenzyme M + Methanophenazine (R04540, EC 1.8.98.1). Catalysed by heterodisulfide reductase subunit D: H4K34_16030.
* Acetate <=> Acetyl-CoA. ATP + Acetate + CoA <=> AMP + Diphosphate + Acetyl-CoA (R00235, EC 6.2.1.1). Catalysed by acetyl-CoA synthetase: acs (H4K34_12890).
* L-Tyrosine => Tyramine. L-Tyrosine <=> Tyramine + CO2 (R00736, EC 4.1.1.25). Catalysed by tyrosine decarboxylase / aspartate 1-decarboxylase: H4K34_00630.
* (2R)-3-Sulfolactate => 3-Sulfopyruvate. (2R)-3-Sulfolactate + NAD+ <=> 3-Sulfopyruvate + NADH + H+ (R07136, EC 1.1.1.37). Catalysed by malate dehydrogenase: mdh.
* Glycerone phosphate <=> D-Fructose 1,6-bisphosphate. D-Fructose 1,6-bisphosphate <=> Glycerone phosphate + D-Glyceraldehyde 3-phosphate (R01068, EC 4.1.2.13). Catalysed by fructose-bisphosphate aldolase, class I: H4K34_03225.
* D-Fructose 1,6-bisphosphate => D-Fructose 6-phosphate. D-Fructose 1,6-bisphosphate + H2O <=> D-Fructose 6-phosphate + Orthophosphate (R00762, EC 3.1.3.11). Catalysed by fructose-1,6-bisphosphatase I: fbp (H4K34_03965).
* D-Fructose 6-phosphate => D-Fructose 1,6-bisphosphate. ATP + D-Fructose 6-phosphate <=> ADP + D-Fructose 1,6-bisphosphate (R00756, EC 2.7.1.11). Catalysed by 6-phosphofructokinase 1: pfkA (H4K34_07200).
* L-Serine => 5,10-Methylenetetrahydromethanopterin. L-Serine + 5,6,7,8-Tetrahydromethanopterin <=> 5,10-Methylenetetrahydromethanopterin + Glycine + H2O (R09099, EC 2.1.2.1). Catalysed by glycine hydroxymethyltransferase: H4K34_00030.
* 2-Phospho-D-glycerate <=> 3-Phospho-D-glycerate (R01518, EC 5.4.2.12). Catalysed by 2,3-bisphosphoglycerate-independent phosphoglycerate mutase: H4K34_03850.
* Formate => CO2. Formate + NAD+ <=> H+ + CO2 + NADH (R00519, EC 1.17.1.9). Catalysed by formate dehydrogenase subunit gamma: H4K34_12005.
